Galactose metabolism in Rubneribacter badeniensis

Class: Carbohydrate metabolism. Proteins placed by automatic annotation (unreviewed entries).

Member: UDP-glucose 4-epimerase (EC 5.1.3.2). Genes: galE (C2L80_02635, A0A2K2U7A9)
  UDP-alpha-D-glucose = UDP-alpha-D-galactose [RHEA:22168]
